Organism: Rhizoclosmatium globosum. Proteins placed by automatic annotation (unreviewed entries).

Other members. Genes: BCR33DRAFT_712713 (A0A1Y2CWJ9)

Pathway: glycogen metabolism (glycan biosynthesis) in Rhizoclosmatium globosum.
